Organism: Fructilactobacillus sanfranciscensis LS451, genome GCF_009496975.1 (Bacilli); 21 of 21 orthologous groups of one pathway present.

- RpsA, Ribosomal protein S1 (COG0539): LS451_RS03840 (WP_056957788.1, 404 aa)
- RpsB, Ribosomal protein S2 (COG0052): LS451_RS04240 (WP_014082096.1, 246 aa)
- RpsC, Ribosomal protein S3 (COG0092): LS451_RS05820 (WP_014082372.1, 220 aa)
- RpsD, Ribosomal protein S4 or related protein (COG0522): LS451_RS04770 (WP_041817859.1, 201 aa)
- RpsE, Ribosomal protein S5 (COG0098): LS451_RS05765 (WP_014082361.1, 167 aa)
- RpsF, Ribosomal protein S6 (COG0360): LS451_RS00035 (WP_056957826.1, 99 aa)
- RpsG, Ribosomal protein S7 (COG0049): LS451_RS05865 (WP_014082381.1, 156 aa)
- RpsH, Ribosomal protein S8 (COG0096): LS451_RS05780 (WP_014082364.1, 132 aa)
- RpsI, Ribosomal protein S9 (COG0103): LS451_RS05685 (WP_014082345.1, 130 aa)
- RpsJ, Ribosomal protein S10 (COG0051): LS451_RS05855 (WP_041817923.1, 102 aa)
- RpsK, Ribosomal protein S11 (COG0100): LS451_RS05725 (WP_041817915.1, 128 aa)
- RpsL, Ribosomal protein S12 (COG0048): LS451_RS05870 (WP_056957904.1, 139 aa)
- RpsM, Ribosomal protein S13 (COG0099): LS451_RS05730 (WP_014082354.1, 116 aa)
- RpsN, Ribosomal protein S14 (COG0199): LS451_RS02945 (WP_014081872.1, 61 aa), LS451_RS05785 (WP_014082365.1, 61 aa)
- RpsO, Ribosomal protein S15P/S13E (COG0184): LS451_RS04985 (WP_014082227.1, 89 aa)
- RpsP, Ribosomal protein S16 (COG0228): LS451_RS03460 (WP_014081963.1, 92 aa)
- RpsQ, Ribosomal protein S17 (COG0186): LS451_RS05805 (WP_014082369.1, 88 aa)
- RpsR, Ribosomal protein S18 (COG0238): LS451_RS00045 (WP_041817484.1, 85 aa)
- RpsS, Ribosomal protein S19 (COG0185): LS451_RS05830 (WP_014082374.1, 94 aa)
- RpsT, Ribosomal protein S20 (COG0268): LS451_RS04990 (WP_056957514.1, 86 aa)
- RpsU, Ribosomal protein S21 (COG0828): LS451_RS03970 (WP_014082053.1, 66 aa)

Pathway or system: Ribosome 30S subunit.
